# Itgax
Organism: Rattus norvegicus (translated from human by orthology)
Identifier: A0A8I5ZWP3

Regulation collected from pathway and interaction resources:
- A6KQR3 activates Itgax [CellTalkDB, Fantom5, HINT, HPMR, HPRD, InnateDB, Ramilowski2015, STRING, Wang, connectomeDB2020, iTALK; PMID 16857732, 12554829, 4062888, 7512600, 7679388, 751]
- Fga activates Itgax [CellTalkDB, Fantom5, HPMR, Ramilowski2015, SIGNOR, STRING, Wang, connectomeDB2020, iTALK; PMID 4062888, 7679388]
- Icam1 (Intercellular adhesion molecule 1) activates Itgax [CellTalkDB, Fantom5, HPMR, Ramilowski2015, SIGNOR, STRING, Wang, connectomeDB2020, iTALK; PMID 4062888, 7679388]
- Csk (Tyrosine-protein kinase CSK) activates Itgax [Adhesome; PMID 10592173]
- Met acts on Itgax [Cellinker; PMID 28536399]
- Signalling regulators without a cited paper, each inhibits Itgax: Cbl [Wang]
- Signalling regulators without a cited paper, each activates Itgax: Pura [Wang]
- Sp1 (Transcription factor Sp1) induces transcription of Itgax [DoRothEA-A, ENCODE-distal, ExTRI, HTRI, HTRIdb, RegNetwork, TRED, TRRUST, DoRothEA confidence A; PMID 11937543, 7678251, 8649405, 9250811, 9295016, 9360988]
- Spi1 activates (majority of sources) or inhibits Itgax [ARACNe-GTEx, ENCODE-distal, ExTRI, GEREDB, RegNetwork, TRED, TRRUST, DoRothEA confidence A; PMID 19502584, 23284905, 7678251, 9250811, 9295016]
- Jun (Transcription factor Jun) induces transcription of Itgax [DoRothEA-A, ExTRI, HTRI, HTRIdb, NTNU.Curated, RegNetwork, TFactS, TRED, TRRD, TRRUST, DoRothEA confidence A; PMID 8621914, 8649405, 8649434, 9295357]
- Jund (Transcription factor JunD) induces transcription of Itgax [ENCODE-distal, ExTRI, GEREDB, NTNU.Curated; PMID 12576324, 22990073]
- A0A0G2JXN7 induces transcription of Itgax [ENCODE-distal, GOA; PMID 28338898]
- A6HC66 regulates transcription of Itgax [HTRIdb; PMID 19828020]
- Fos (Protein c-Fos) induces transcription of Itgax [ExTRI, JASPAR, NTNU.Curated, PAZAR, DoRothEA confidence C; PMID 8649434]
- Fosl2 induces transcription of Itgax [NTNU.Curated; PMID 22990073]
- Gata1 (Erythroid transcription factor) represses transcription of Itgax [ExTRI, GEREDB, NTNU.Curated; PMID 20405120]
- Nfkb1 induces transcription of Itgax [ENCODE-distal, TRRUST, DoRothEA confidence D; PMID 7678251]
- Pou2f1 represses transcription of Itgax [ExTRI, NTNU.Curated, RegNetwork, TRED, DoRothEA confidence D; PMID 12144930]
- Rela induces transcription of Itgax [TRRUST, DoRothEA confidence D; PMID 7678251]
- Runx1 induces transcription of Itgax [ARACNe-GTEx, ExTRI, TFactS, DoRothEA confidence A; PMID 12935984]
- Wt1 induces transcription of Itgax [TRRUST, DoRothEA confidence D; PMID 9484784]
- Binding partners, no direction known: Fcer2 [HPRD, SPIKE; PMID 7621072, 16189514]; Itgb2 [Adhesome, DIP, HINT, HPRD, InnateDB, IntAct; PMID 11937543, 20033057, 7621072, 20679211, 24385486, 26936951]